Fatty acid activation in Nakamurella multipartita DSM 44233
Subsystem of EMBL GEMs Nakamurella multipartita DSM 44233, a genome-scale metabolic model of Nakamurella multipartita DSM 44233. It holds 6 reactions and 5 genes.
The model file names no subsystems; reactions are grouped by the subsystem or pathway that their identifiers have in BiGG, VMH, KEGG or MetaCyc, so a group may be only a fragment of its pathway.

1. Fatty acid  CoA ligase  hexadecanoate, EC 6.2.1.3
   ATP + CoA + Hexadecanoate (n-C16:0) → AMP + Palmitoyl-CoA (n-C16:0CoA) + Diphosphate  (cytosol)
   Genes: WP_015749646.1 or WP_015749668.1 or WP_015749792.1 or WP_015749955.1 or WP_086008606.1

2. Fatty acid  CoA ligase  hexadecenoate
   ATP + CoA + Hexadecenoate (n-C16:1) → AMP + Hexadecenoyl-CoA (n-C16:1CoA) + Diphosphate  (cytosol)
   Genes: WP_015749646.1 or WP_015749792.1 or WP_015749955.1 or WP_086008606.1

3. Fatty acid  CoA ligase  octadecanoate, EC 6.2.1.3
   ATP + CoA + Octadecanoate (n-C18:0) → AMP + Diphosphate + Stearoyl-CoA (n-C18:0CoA)  (cytosol)
   Genes: WP_015749646.1

4. Fatty acid  CoA ligase  octadecenoate
   ATP + CoA + Octadecenoate (n-C18:1) → AMP + Octadecenoyl-CoA (n-C18:1CoA) + Diphosphate  (cytosol)
   Genes: WP_015749646.1 or WP_015749792.1 or WP_015749955.1 or WP_086008606.1

5. Fatty-acid--CoA ligase
   ATP + CoA + Arachidic acid → AMP + Diphosphate + Arachidyl coenzyme A  (cytosol)
   Genes: WP_015749646.1

6. Fatty-acid--CoA ligase (octanoate), EC 6.2.1.3
   ATP + CoA + Octanoate (n-C8:0) → AMP + Octanoyl-CoA (n-C8:0CoA) + Diphosphate  (cytosol)
   Genes: WP_015749646.1